Ascorbate and aldarate metabolism in Candida orthopsilosis (strain 90-125)
Subsystem of Path2Models BMID000000142508, a genome-scale metabolic model of Candida orthopsilosis (strain 90-125). It holds 1 reaction and 1 gene.
The model assigns no subsystems; reactions are grouped by the KEGG pathway of their KEGG reaction, so a group may be only a fragment of its pathway. Arrows are two-way because the pipeline did not curate directions.

1. myo-Inositol:oxygen oxidoreductase, EC 1.13.99.1
   H(+) + H2O + D-glucopyranuronate <=> myo-inositol + dioxygen  (intracellular)
   Genes: CORT_0B02310